Organism: Pseudomonas aeruginosa UCBPP-PA14. Proteins placed by automatic annotation (unreviewed entries).

Member: dTDP-4-dehydrorhamnose reductase (EC 1.1.1.133). Genes: PA14_11250 (A0A0H2ZFV6), rmlD (PA14_68190, A0A0H2ZHP4)
  dTDP-beta-L-rhamnose + NADP(+) = dTDP-4-dehydro-beta-L-rhamnose + NADPH + H(+) [RHEA:21796]

Pathway: LPS O-antigen biosynthesis (bacterial outer membrane biogenesis) in Pseudomonas aeruginosa UCBPP-PA14.
